Organism: Hypholoma sublateritium FD-334 SS-4. Proteins placed by automatic annotation (unreviewed entries).

Sub-pathway: xanthine from guanine
Step 1 of 1: guanine deaminase (EC 3.5.4.3). Genes: HYPSUDRAFT_149895 (A0A0D2KJM4)
  guanine + H2O + H(+) = xanthine + NH4(+) [RHEA:14665]

Pathway: guanine degradation (purine metabolism) in Hypholoma sublateritium FD-334 SS-4.
